Coenzyme A biosynthesis in Vagococcus penaei

Class: Cofactor biosynthesis. Proteins placed by automatic annotation (unreviewed entries).

Sub-pathway: CoA from (R)-pantothenate
Step 1 of 5: pantothenate kinase (EC 2.7.1.33). Genes: coaA (BW732_04565, A0A1Q2D5B3)
  (R)-pantothenate + ATP = (R)-4'-phosphopantothenate + ADP + H(+) [RHEA:16373]
Step 4 of 5: pantetheine-phosphate adenylyltransferase (EC 2.7.7.3). Genes: coaD (BW732_02630, A0A1Q2D4B6)
  (R)-4'-phosphopantetheine + ATP + H(+) = 3'-dephospho-CoA + diphosphate [RHEA:19801]
Step 5 of 5: dephospho-CoA kinase (EC 2.7.1.24). Genes: coaE (BW732_00765, A0A1Q2D3I9)
  3'-dephospho-CoA + ATP = ADP + CoA + H(+) [RHEA:18245]
